# Tp4g03560 targets

Organism: Thellungiella parvula
Source: PlantRegMap
Method: promoter scan with the factor's binding motif, no further support

Genes with the motif in their promoter (229):
Tp1g00090 Tp1g00490 Tp1g00630 Tp1g01500 Tp1g01910 Tp1g06320 Tp1g07540 Tp1g08200 Tp1g09940 Tp1g10560 Tp1g11560 Tp1g13260 Tp1g13310 Tp1g13590 Tp1g15060 Tp1g15070 Tp1g15930 Tp1g17500 Tp1g18650 Tp1g19900 Tp1g20560 Tp1g20610 Tp1g20900 Tp1g20930 Tp1g20940
Tp1g21780 Tp1g22140 Tp1g22220 Tp1g24950 Tp1g27910 Tp1g29370 Tp1g34070 Tp1g35170 Tp1g36180 Tp1g36750 Tp1g38530 Tp1g38680 Tp1g40330 Tp2g00270 Tp2g00330 Tp2g00810 Tp2g00920 Tp2g01810 Tp2g01990 Tp2g04730 Tp2g05670 Tp2g06550 Tp2g08510 Tp2g08780 Tp2g09730
Tp2g10320 Tp2g12140 Tp2g12680 Tp2g13030 Tp2g13050 Tp2g14370 Tp2g16770 Tp2g18240 Tp2g18600 Tp2g22050 Tp2g23170 Tp2g23390 Tp2g23690 Tp2g27180 Tp2g28130 Tp2g28530 Tp2g29760 Tp2g30610 Tp3g00680 Tp3g00690 Tp3g00970 Tp3g02140 Tp3g03000 Tp3g05860 Tp3g07610
Tp3g12690 Tp3g14690 Tp3g14810 Tp3g15800 Tp3g15840 Tp3g16150 Tp3g17090 Tp3g17110 Tp3g17630 Tp3g18140 Tp3g18290 Tp3g19300 Tp3g19990 Tp3g20800 Tp3g21410 Tp3g21420 Tp3g22850 Tp3g27650 Tp3g33070 Tp4g00630 Tp4g00710 Tp4g03850 Tp4g08280 Tp4g10410 Tp4g10490
Tp4g11250 Tp4g12120 Tp4g13750 Tp4g14220 Tp4g14660 Tp4g15710 Tp4g15760 Tp4g19120 Tp4g21330 Tp4g21930 Tp4g22060 Tp4g22410 Tp4g22880 Tp4g25790 Tp4g26950 Tp4g27530 Tp4g27540 Tp4g28010 Tp4g29330 Tp5g00890 Tp5g01180 Tp5g01600 Tp5g01610 Tp5g02100 Tp5g04130
Tp5g06730 Tp5g08060 Tp5g10890 Tp5g12610 Tp5g12670 Tp5g15250 Tp5g16010 Tp5g23080 Tp5g23100 Tp5g23640 Tp5g23820 Tp5g25570 Tp5g26170 Tp5g26840 Tp5g26850 Tp5g27790 Tp5g29010 Tp5g30920 Tp5g31140 Tp5g31170 Tp5g32680 Tp5g32750 Tp5g33260 Tp5g35210 Tp5g35230
Tp6g00150 Tp6g00230 Tp6g00550 Tp6g01580 Tp6g01790 Tp6g01930 Tp6g02100 Tp6g03080 Tp6g03600 Tp6g06100 Tp6g07760 Tp6g07900 Tp6g08640 Tp6g15000 Tp6g15890 Tp6g20840 Tp6g21000 Tp6g21150 Tp6g22770 Tp6g24120 Tp6g24690 Tp6g25200 Tp6g25300 Tp6g26300 Tp6g26320
Tp6g27770 Tp6g29970 Tp6g30440 Tp6g30910 Tp6g31170 Tp6g31690 Tp6g31720 Tp6g32960 Tp6g33300 Tp6g35770 Tp6g36270 Tp6g36350 Tp6g37310 Tp6g37980 Tp6g38760 Tp6g40460 Tp7g00130 Tp7g01130 Tp7g01650 Tp7g02190 Tp7g02870 Tp7g05300 Tp7g05490 Tp7g08020 Tp7g12120
Tp7g13020 Tp7g13440 Tp7g14050 Tp7g14710 Tp7g15710 Tp7g15900 Tp7g16750 Tp7g17610 Tp7g17640 Tp7g18070 Tp7g19650 Tp7g20350 Tp7g20640 Tp7g21150 Tp7g22220 Tp7g22260 Tp7g22310 Tp7g22660 Tp7g23970 Tp7g24120 Tp7g24180 Tp7g24240 Tp7g25090 Tp7g25130 Tp7g27320
Tp7g28960 Tp7g30830 Tp7g31340 Tp7g36810
